UDP-N-acetyl-alpha-D-glucosamine biosynthesis in Croceibacterium soli

Class: Nucleotide-sugar biosynthesis. Proteins placed by automatic annotation (unreviewed entries).

Sub-pathway: UDP-N-acetyl-alpha-D-glucosamine from N-acetyl-alpha-D-glucosamine 1-phosphate
Step 1 of 1: UDP-N-acetylglucosamine diphosphorylase (EC 2.7.7.23); glucosamine-1-phosphate N-acetyltransferase (EC 2.3.1.157). Genes: glmU (GRI75_13560, A0A6I4UZJ4)
  N-acetyl-alpha-D-glucosamine 1-phosphate + UTP + H(+) = UDP-N-acetyl-alpha-D-glucosamine + diphosphate [RHEA:13509]
  alpha-D-glucosamine 1-phosphate + acetyl-CoA = N-acetyl-alpha-D-glucosamine 1-phosphate + CoA + H(+) [RHEA:13725]
